A KEGG organism pathway
Organism: Intrasporangium calvum (Prokaryotes > Bacteria > Actinomycetota > Intrasporangium)
The steps and any description are KEGG's general ones. This genome's genes are matched to them by orthology.
Only part of this genome's gene assignments is listed here.

## Genes
* Intca_2184: dihydrofolate reductase [K00287; EC 1.5.1.3]
* Intca_1755: methionine synthase (B12-dependent) [K00548; EC 2.1.1.13]
* Intca_2185: thymidylate synthase [K00560; EC 2.1.1.45]
* Intca_2443: serine hydroxymethyltransferase [K00600; EC 2.1.2.1]
* Intca_3592: serine hydroxymethyltransferase [K00600; EC 2.1.2.1]
* Intca_0890: 5-formyltetrahydrofolate cyclo-ligase [K01934; EC 6.3.3.2]

The pathway described above: Folate transport and metabolism - Intrasporangium calvum
KEGG pathway ica04981
Class: Organismal Systems > Digestive system
